Molybdopterin biosynthesis in Drosophila grimshawi

Class: Cofactor biosynthesis. Proteins placed by automatic annotation (unreviewed entries).

Member: molybdopterin molybdotransferase (EC 2.10.1.1); molybdopterin adenylyltransferase (EC 2.7.7.75). Genes: Dgri\GH24234 (Dgri_GH24234, B4JN00)
  adenylyl-molybdopterin + molybdate = Mo-molybdopterin + AMP + H(+) [RHEA:35047]
  molybdopterin + ATP + H(+) = adenylyl-molybdopterin + diphosphate [RHEA:31331]
Member: cyclic pyranopterin monophosphate synthase (EC 4.6.1.17). Genes: Dgri\GH14931 (Dgri_GH14931, B4J1P4)
  (8S)-3',8-cyclo-7,8-dihydroguanosine 5'-triphosphate = cyclic pyranopterin phosphate + diphosphate [RHEA:49580]
Member: cyclic pyranopterin monophosphate synthase (EC 4.6.1.17); GTP 3',8-cyclase (EC 4.1.99.22). Genes: Dgri\GH14930 (Dgri_GH14930, B4J1P5)
  (8S)-3',8-cyclo-7,8-dihydroguanosine 5'-triphosphate = cyclic pyranopterin phosphate + diphosphate [RHEA:49580]
  GTP + AH2 + S-adenosyl-L-methionine = (8S)-3',8-cyclo-7,8-dihydroguanosine 5'-triphosphate + 5'-deoxyadenosine + L-methionine + A + H(+) [RHEA:49576]
